A KEGG organism pathway
Organism: Aquihabitans sp. G128 (Prokaryotes > Bacteria > Actinomycetota > Aquihabitans)
Derived from the reference map by orthology, which does not show that the pathway is active here.

[Reaction sequence 1 (genes listed for only part of it)]
(1) Acetyl-CoA => Acetoacetyl-CoA. 2 Acetyl-CoA <=> CoA + Acetoacetyl-CoA (R00238, EC 2.3.1.9). Catalysed by acetyl-CoA C-acetyltransferase: KSP35_00625, KSP35_08470, KSP35_09060, KSP35_09380, KSP35_10520, KSP35_11465, KSP35_14120, KSP35_15205, KSP35_16705.
(2) Acetoacetyl-CoA => (R)-3-Hydroxybutanoyl-CoA. Reaction R01977. No gene is listed for this step.
(3) (R)-3-Hydroxybutanoyl-CoA => Crotonoyl-CoA. Reaction R03027. No gene is listed for this step.
(4) Crotonoyl-CoA => (2S)-Ethylmalonyl-CoA. Reaction R09291. No gene is listed for this step.
(5) (2S)-Ethylmalonyl-CoA <=> (2R)-Ethylmalonyl-CoA (R09979, EC 5.1.99.1). Catalysed by methylmalonyl-CoA/ethylmalonyl-CoA epimerase: mce (KSP35_14100), KSP35_14105.
(6) (2R)-Ethylmalonyl-CoA <=> (2S)-Methylsuccinyl-CoA (R09292, EC 5.4.99.63). Catalysed by ethylmalonyl-CoA mutase: KSP35_16915.
(7) (2S)-Methylsuccinyl-CoA => 2-Methylfumaryl-CoA. (2S)-Methylsuccinyl-CoA + Electron-transferring flavoprotein <=> 2-Methylfumaryl-CoA + Reduced electron-transferring flavoprotein (R09293, EC 1.3.8.12). Catalysed by (2S)-methylsuccinyl-CoA dehydrogenase: KSP35_23260.
(8) 2-Methylfumaryl-CoA => L-erythro-3-Methylmalyl-CoA. Reaction R05076. No gene is listed for this step.
(9) L-erythro-3-Methylmalyl-CoA => Propanoyl-CoA + Glyoxylate. Propanoyl-CoA + Glyoxylate <=> L-erythro-3-Methylmalyl-CoA (R00934, EC 4.1.3.24). Catalysed by malyl-CoA/(S)-citramalyl-CoA lyase: KSP35_02830.
(10) Glyoxylate <=> L-Malyl-CoA. L-Malyl-CoA <=> Acetyl-CoA + Glyoxylate (R00473, EC 4.1.3.24). Catalysed by malyl-CoA/(S)-citramalyl-CoA lyase: KSP35_02830.
(11) L-Malyl-CoA => (S)-Malate. Reaction R10612. No gene is listed for this step.
(12) From the product of step 9: Propanoyl-CoA => (S)-Methylmalonyl-CoA. ATP + Propanoyl-CoA + HCO3- <=> ADP + Orthophosphate + (S)-Methylmalonyl-CoA (R01859, EC 6.4.1.3). Catalysed by propionyl-CoA carboxylase beta subunit: KSP35_16870; acetyl-CoA/propionyl-CoA/long-chain acyl-CoA carboxylase, biotin carboxylase, biotin carboxyl carrier protein: KSP35_00780.
(13) (S)-Methylmalonyl-CoA => (R)-Methylmalonyl-CoA. (R)-Methylmalonyl-CoA <=> (S)-Methylmalonyl-CoA (R02765, EC 5.1.99.1). Catalysed by methylmalonyl-CoA/ethylmalonyl-CoA epimerase: mce, KSP35_14105.
(14) (R)-Methylmalonyl-CoA <=> Succinyl-CoA (R00833, EC 5.4.99.2). Catalysed by methylmalonyl-CoA mutase: scpA (KSP35_00720).

[Reaction sequence 2 (genes listed for only part of it)]
(1) Acetyl-CoA + Oxaloacetate <=> Citrate. Citrate + CoA <=> Acetyl-CoA + H2O + Oxaloacetate (R00351, EC 2.3.3.1). Catalysed by citrate synthase: KSP35_04950, KSP35_08880.
(2) Citrate <=> cis-Aconitate. Citrate <=> cis-Aconitate + H2O (R01325, EC 4.2.1.3). Catalysed by aconitate hydratase A / 2-methylisocitrate dehydratase: KSP35_04910.
(3) cis-Aconitate <=> Isocitrate. Isocitrate <=> cis-Aconitate + H2O (R01900, EC 4.2.1.3). Catalysed by aconitate hydratase A / 2-methylisocitrate dehydratase: KSP35_04910.
(4) Isocitrate => Glyoxylate. Reaction R00479. No gene is listed for this step.
(5) Acetyl-CoA + Glyoxylate => (S)-Malate. Reaction R00473 (KSP35_02830), as in step 10 of reaction sequence 1. Then: L-Malyl-CoA + H2O <=> (S)-Malate + CoA (R10612). No gene is listed for this reaction.
(6) (S)-Malate <=> Oxaloacetate. (S)-Malate + NAD+ <=> Oxaloacetate + NADH + H+ (R00342, EC 1.1.1.37). Catalysed by malate dehydrogenase: KSP35_18970.

[Further reactions]
* 2-Phosphoglycolate => Glycolate. 2-Phosphoglycolate + H2O <=> Glycolate + Orthophosphate (R01334, EC 3.1.3.18). Catalysed by phosphoglycolate phosphatase: KSP35_01055.
* Glycolate + Oxygen <=> Glyoxylate + Hydrogen peroxide (R00475, EC 1.1.3.15). Catalysed by glycolate dehydrogenase FAD-linked subunit: KSP35_14435.
* Hydrogen peroxide => Oxygen. 2 Hydrogen peroxide <=> Oxygen + 2 H2O (R00009, EC 1.11.1.6). Catalysed by catalase: KSP35_17850, KSP35_21575.
* Glyoxylate + L-Glutamate => 2-Oxoglutarate + Glycine. Glycine + 2-Oxoglutarate <=> Glyoxylate + L-Glutamate (R00372, EC 2.6.1.-). Catalysed by 2-aminoadipate transaminase: KSP35_03345.
* Glyoxylate => Glycine. L-Alanine + Glyoxylate <=> Pyruvate + Glycine (R00369, EC 2.6.1.-). Catalysed by 2-aminoadipate transaminase: KSP35_03345.
* Glycine => L-Serine. 5,10-Methylenetetrahydrofolate + Glycine + H2O <=> Tetrahydrofolate + L-Serine (R00945, EC 2.1.2.1). Catalysed by glycine hydroxymethyltransferase: KSP35_10505.
* Glycine => Ammonia. Glycine + Tetrahydrofolate + NAD+ <=> 5,10-Methylenetetrahydrofolate + Ammonia + CO2 + NADH + H+ (R01221, EC 1.4.1.27). Catalysed by glycine cleavage system P protein (glycine dehydrogenase): gcvP (KSP35_03940); dihydrolipoyl dehydrogenase: lpdA (KSP35_00305); glycine cleavage system T protein (aminomethyltransferase): gcvT (KSP35_03950); glycine cleavage system H protein: gcvH (KSP35_03990).
* Formate <=> CO2. Formate + NAD+ <=> H+ + CO2 + NADH (R00519, EC 1.17.1.9). Catalysed by formate dehydrogenase subunit gamma: KSP35_22035.
* Glycolate => Glyoxylate. Glycolate + Acceptor <=> Glyoxylate + Reduced acceptor (R00476, EC 1.1.99.14). Catalysed by glycolate dehydrogenase FAD-linked subunit: KSP35_14435.
* L-Glutamate => L-Glutamine. ATP + L-Glutamate + Ammonia <=> ADP + Orthophosphate + L-Glutamine (R00253, EC 6.3.1.2). Catalysed by glutamine synthetase: KSP35_04470, KSP35_06025, KSP35_17215.
* D-Glycerate => 2-Phospho-D-glycerate. D-Glycerate + ATP <=> 2-Phospho-D-glycerate + ADP (R08572, EC 2.7.1.165). Catalysed by glycerate 2-kinase: KSP35_12150.
* Acetate => Acetyl-CoA. ATP + Acetate + CoA <=> AMP + Diphosphate + Acetyl-CoA (R00235, EC 6.2.1.1). Catalysed by acetyl-CoA synthetase: acs (KSP35_18005), KSP35_22370.

Name of this pathway: Glyoxylate and dicarboxylate metabolism - Aquihabitans sp. G128
KEGG pathway aqz00630
Class: Metabolism > Carbohydrate metabolism

[Modules complete in this genome]
* Glycine cleavage system (M00621)
